MapMan bin: Phytohormone action > ethylene > perception and signal transduction > signal modulator (ARGOS)
Species: Triticum dicoccoides
Database: MapMan bin assignment (PLAZA 5.0)
Identifier: 11.5.2.4
Parent bin: Phytohormone action > ethylene > perception and signal transduction

Genes assigned to this bin (4):
- LOC119355252 (protein AUXIN-REGULATED GENE INVOLVED IN ORGAN SIZE-like)
- LOC119364380 (protein AUXIN-REGULATED GENE INVOLVED IN ORGAN SIZE-like)
- TRIDC4AG036290
- TRIDC4BG013530
